Fatty acid biosynthesis in Parazoarcus communis SWub3 = DSM 12120

Class: Lipid metabolism. Proteins placed by automatic annotation (unreviewed entries).

Member: enoyl-[acyl-carrier-protein] reductase (NADH) (EC 1.3.1.9). Genes: DNK49_20580 (A0A323UQB9), DNK49_13275 (A0A323UTZ8)
  a 2,3-saturated acyl-[ACP] + NAD(+) = a (2E)-enoyl-[ACP] + NADH + H(+) [RHEA:10240]
Member: beta-ketoacyl-[acyl-carrier-protein] synthase III (EC 2.3.1.180). Genes: fabH (DNK49_13615, A0A323USN9)
  malonyl-[ACP] + acetyl-CoA + H(+) = 3-oxobutanoyl-[ACP] + CO2 + CoA [RHEA:12080]
Member: 3-oxoacyl-[acyl-carrier-protein] reductase (EC 1.1.1.100). Genes: fabG (DNK49_13625, A0A323UU63)
  a (3R)-hydroxyacyl-[ACP] + NADP(+) = a 3-oxoacyl-[ACP] + NADPH + H(+) [RHEA:17397]
Member: beta-ketoacyl-[acyl-carrier-protein] synthase I (EC 2.3.1.41); beta-ketoacyl-[acyl-carrier-protein] synthase II (EC 2.3.1.179). Genes: fabF (DNK49_13635, A0A323UXT8)
  a fatty acyl-[ACP] + malonyl-[ACP] + H(+) = a 3-oxoacyl-[ACP] + holo-[ACP] + CO2 [RHEA:22836]
  (9Z)-hexadecenoyl-[ACP] + malonyl-[ACP] + H(+) = 3-oxo-(11Z)-octadecenoyl-[ACP] + holo-[ACP] + CO2 [RHEA:55040]
Other members. Genes: acpP (DNK49_13630, A0A323UU83), DNK49_02070 (A0A323VDG0)
